Riboflavin metabolism in Alcanivorax hongdengensis A 11 3
Subsystem of EMBL GEMs Alcanivorax hongdengensis A 11 3, a genome-scale metabolic model of Alcanivorax hongdengensis A 11 3. It holds 3 reactions and 3 genes.
The model file names no subsystems; reactions are grouped by the subsystem or pathway that their identifiers have in BiGG, VMH, KEGG or MetaCyc, so a group may be only a fragment of its pathway.

- FMN + H2O -> Phosphate + Riboflavin in the cytosol. ACP1 FMN (EC 3.1.3.2), encoded by WP_083851750.1.
- GTP + 3 H2O -> Formate + 2 H+ + Diphosphate + 2 5 Diamino 6 hydroxy 4 5 phosphoribosylamino pyrimidine in the cytosol. GTP cyclohydrolase II, encoded by WP_008927263.1.
- H+ + H2O + 2 5 Diamino 6 hydroxy 4 5 phosphoribosylamino pyrimidine -> 5-Amino-6-(5'-phosphoribosylamino)uracil + Ammonium in the cytosol. Diaminohydroxyphosphoribosylaminopyrimidine deaminase, encoded by WP_008927265.1.

Genes: WP_083851750.1, WP_008927265.1, WP_008927263.1